Pathway: N-Glycan biosynthesis - Geotrypetes seraphini (Gaboon caecilian)
KEGG pathway gsh00510
Organism: Geotrypetes seraphini (Gaboon caecilian) (Eukaryotes > Animals > Amphibians > Gymnophiona)
The steps and any description are KEGG's general ones. This genome's genes are matched to them by orthology.
Class: Metabolism > Glycan biosynthesis and metabolism

N-glycans or asparagine-linked glycans are major constituents of glycoproteins in eukaryotes. N-glycans are covalently attached to asparagine with the consensus sequence of Asn-X-Ser/Thr by an N-glycosidic bond, GlcNAc b1- Asn. Biosynthesis of N-glycans begins on the cytoplasmic face of the ER membrane with the transferase reaction of UDP-GlcNAc and the lipid-like precursor P-Dol (dolichol phosphate) to generate GlcNAc a1- PP-Dol. After sequential addition of monosaccharides by ALG glycosyltransferases, the N-glycan precursor is attached by the OST (oligosaccharyltransferase) complex to the polypeptide chain that is being synthesized and translocated through the ER membrane. The protein-bound N-glycan precursor is subsequently trimmed, extended, and modified in the ER and Golgi by a complex series of reactions catalyzed by membrane-bound glycosidases and glycosyltransferases. N-glycans thus synthesized are classified into three types: high-mannose type, complex type, and hybrid type. Defects in N-glycan biosynthesis lead to a variety of human diseases known as congenital disorders of glycosylation.

N-glycan precursor biosynthesis (module M00055, complete in this genome):
(1) Dolichyl phosphate => N-Acetyl-D-glucosaminyldiphosphodolichol. UDP-N-acetyl-alpha-D-glucosamine + Dolichyl phosphate <=> UMP + N-Acetyl-D-glucosaminyldiphosphodolichol (R05969, EC 2.7.8.15). Catalysed by UDP-N-acetylglucosamine--dolichyl-phosphate N-acetylglucosaminephosphotransferase: DPAGT1 (117347505).
(2) N-Acetyl-D-glucosaminyldiphosphodolichol => N,N'-Chitobiosyldiphosphodolichol. UDP-N-acetyl-D-glucosamine + N-Acetyl-D-glucosaminyldiphosphodolichol <=> UDP + N,N'-Chitobiosyldiphosphodolichol (R05970, EC 2.4.1.141). Catalysed by beta-1,4-N-acetylglucosaminyltransferase: ALG13 (117361141); beta-1,4-N-acetylglucosaminyltransferase: ALG14 (117346413).
(3) N,N'-Chitobiosyldiphosphodolichol => (GlcNAc)2 (Man)1 (PP-Dol)1. GDP-D-mannose + N,N'-Chitobiosyldiphosphodolichol <=> GDP + G00003 (R05972, EC 2.4.1.142). Catalysed by beta-1,4-mannosyltransferase: ALG1 (117369199).
(4) (GlcNAc)2 (Man)1 (PP-Dol)1 => (GlcNAc)2 (Man)2 (PP-Dol)1. GDP-D-mannose + G00003 <=> GDP + G00004 (R05973, EC 2.4.1.132). Catalysed by alpha-1,3/alpha-1,6-mannosyltransferase: ALG2 (117353561).
(5) (GlcNAc)2 (Man)2 (PP-Dol)1 => (GlcNAc)2 (Man)3 (PP-Dol)1. GDP-D-mannose + G00004 <=> GDP + G00005 (R06238, EC 2.4.1.257). Catalysed by alpha-1,3/alpha-1,6-mannosyltransferase: ALG2.
(6) (GlcNAc)2 (Man)3 (PP-Dol)1 => (GlcNAc)2 (Man)4 (PP-Dol)1. G00005 + GDP-D-mannose <=> G10526 + GDP (R06127, EC 2.4.1.131). Catalysed by alpha-1,2-mannosyltransferase: ALG11 (117362196).
(7) (GlcNAc)2 (Man)4 (PP-Dol)1 => (GlcNAc)2 (Man)5 (PP-Dol)1. G10526 + GDP-D-mannose <=> G00006 + GDP (R06128, EC 2.4.1.131). Catalysed by alpha-1,2-mannosyltransferase: ALG11.
(8) (GlcNAc)2 (Man)5 (PP-Dol)1 => (GlcNAc)2 (Man)6 (PP-Dol)1. Dolichyl phosphate D-mannose + G00006 <=> Dolichyl phosphate + G10595 (R06258, EC 2.4.1.258). Catalysed by alpha-1,3-mannosyltransferase: ALG3 (117366661).
(9) (GlcNAc)2 (Man)6 (PP-Dol)1 => (GlcNAc)2 (Man)7 (PP-Dol)1. Dolichyl phosphate D-mannose + G10595 <=> Dolichyl phosphate + G10596 (R06259, EC 2.4.1.259). Catalysed by alpha-1,2-mannosyltransferase: ALG9 (117347778).
(10) (GlcNAc)2 (Man)7 (PP-Dol)1 => (GlcNAc)2 (Man)8 (PP-Dol)1. Dolichyl phosphate D-mannose + G10596 <=> Dolichyl phosphate + G10597 (R06260, EC 2.4.1.260). Catalysed by alpha-1,6-mannosyltransferase: ALG12 (117366645).
(11) (GlcNAc)2 (Man)8 (PP-Dol)1 => (GlcNAc)2 (Man)9 (PP-Dol)1. Dolichyl phosphate D-mannose + G10597 <=> Dolichyl phosphate + G00007 (R06261, EC 2.4.1.261). Catalysed by alpha-1,2-mannosyltransferase: ALG9.
(12) From the substrate of step 1: Dolichyl phosphate => Dolichyl beta-D-glucosyl phosphate. UDP-glucose + Dolichyl phosphate <=> UDP + Dolichyl beta-D-glucosyl phosphate (R01005, EC 2.4.1.117). Catalysed by dolichyl-phosphate beta-glucosyltransferase: ALG5 (117362127).
(13) Dolichyl beta-D-glucosyl phosphate + (GlcNAc)2 (Man)9 (PP-Dol)1 => (Glc)1 (GlcNAc)2 (Man)9 (PP-Dol)1. Dolichyl D-glucosyl phosphate + G00007 <=> Dolichyl phosphate + G10598 (R06262, EC 2.4.1.267). Catalysed by alpha-1,3-glucosyltransferase: ALG6 (117346936).
(14) (Glc)1 (GlcNAc)2 (Man)9 (PP-Dol)1 => (Glc)2 (GlcNAc)2 (Man)9 (PP-Dol)1. Dolichyl D-glucosyl phosphate + G10598 <=> Dolichyl phosphate + G10599 (R06263, EC 2.4.1.265). Catalysed by alpha-1,3-glucosyltransferase: ALG8 (117363050).
(15) (Glc)2 (GlcNAc)2 (Man)9 (PP-Dol)1 => (Glc)3 (GlcNAc)2 (Man)9 (PP-Dol)1. Dolichyl D-glucosyl phosphate + G10599 <=> Dolichyl phosphate + G00008 (R06264, EC 2.4.1.256). Catalysed by alpha-1,2-glucosyltransferase: ALG10 (117366564).

N-glycan biosynthesis, complex type (module M00075, complete in this genome):
(1) (GlcNAc)3 (Man)5 (Asn)1 => (GlcNAc)3 (Man)3 (Asn)1. G00013 + 2 H2O <=> G00014 + 2 alpha-D-Mannose (R05984, EC 3.2.1.114). Catalysed by alpha-mannosidase II: MAN2A2 (117348402), MAN2A1 (117352594).
(2) (GlcNAc)3 (Man)3 (Asn)1 => (GlcNAc)4 (Man)3 (Asn)1. UDP-N-acetyl-D-glucosamine + G00014 <=> UDP + G00015 (R05985, EC 2.4.1.143). Catalysed by alpha-1,6-mannosyl-glycoprotein beta-1,2-N-acetylglucosaminyltransferase: MGAT2 (117364360).
(3) (GlcNAc)4 (Man)3 (Asn)1 => (GlcNAc)5 (Man)3 (Asn)1. UDP-N-acetyl-D-glucosamine + G00015 <=> UDP + G00019 (R05986, EC 2.4.1.144). Catalysed by beta-1,4-mannosyl-glycoprotein beta-1,4-N-acetylglucosaminyltransferase: MGAT3 (117353511).
(4) From the product of step 2: (GlcNAc)4 (Man)3 (Asn)1 => (GlcNAc)5 (Man)3 (Asn)1. UDP-N-acetyl-D-glucosamine + G00015 <=> UDP + G00020 (R05987, EC 2.4.1.145). Catalysed by alpha-1,3-mannosylglycoprotein beta-1,4-N-acetylglucosaminyltransferase A/B: MGAT4B (117351763), MGAT4D (117358116), MGAT4A (117362496).
(5) (GlcNAc)5 (Man)3 (Asn)1 => (GlcNAc)6 (Man)3 (Asn)1. UDP-N-acetyl-D-glucosamine + G00020 <=> UDP + G00021 (R05991, EC 2.4.1.155). Catalysed by alpha-1,3(6)-mannosylglycoprotein beta-1,6-N-acetyl-glucosaminyltransferase: MGAT5 (117360653); mannosyl alpha-1,6-glycoprotein beta-1,6-N-acetyl-glucosaminyltransferase, isozyme B: MGAT5B (117367998).
(6) (GlcNAc)6 (Man)3 (Asn)1 => (GlcNAc)7 (Man)3 (Asn)1. UDP-N-acetyl-D-glucosamine + G00021 <=> UDP + G00022 (R05992, EC 2.4.1.201). Catalysed by alpha-1,3-mannosylglycoprotein beta-1,4-N-acetylglucosaminyltransferase C: 117347389, MGAT4C (117363404).
(7) From the product of step 2: (GlcNAc)4 (Man)3 (Asn)1 => Core fucose. GDP-L-fucose + G00015 <=> GDP + Core fucose (R05988, EC 2.4.1.68). Catalysed by glycoprotein 6-alpha-L-fucosyltransferase: FUT8 (117363837).
(8) Core fucose => (Gal)2 (GlcNAc)4 (LFuc)1 (Man)3 (Asn)1. 2 UDP-D-galactose + Core fucose <=> 2 UDP + G00017 (R05989, EC 2.4.1.38). Catalysed by beta-1,4-galactosyltransferase 1: B4GALT1 (117347383); beta-1,4-galactosyltransferase 2: B4GALT2 (117346681); beta-1,4-galactosyltransferase 3: B4GALT3 (117350211), 117359521.
(9) (Gal)2 (GlcNAc)4 (LFuc)1 (Man)3 (Asn)1 => DS 3. 2 CMP-N-acetylneuraminate + G00017 <=> 2 CMP + DS 3 (R05990, EC 2.4.3.1). Catalysed by beta-galactoside alpha-2,6-sialyltransferase (sialyltransferase 1): 117350546, ST6GAL1 (117366958).

N-glycan precursor trimming (module M00073, complete in this genome):
(1) (Glc)3 (GlcNAc)2 (Man)9 (Asn)1 => (Glc)2 (GlcNAc)2 (Man)9 (Asn)1. H2O + G00009 <=> beta-D-Glucose + G00171 (R05979, EC 3.2.1.106). Catalysed by mannosyl-oligosaccharide glucosidase: MOGS (117364905).
(2) (Glc)2 (GlcNAc)2 (Man)9 (Asn)1 => (Glc)1 (GlcNAc)2 (Man)9 (Asn)1. H2O + G00171 <=> D-Glucose + G00010 (R05980, EC 3.2.1.207). Catalysed by mannosyl-oligosaccharide alpha-1,3-glucosidase: GANAB (117364517).
(3) (Glc)1 (GlcNAc)2 (Man)9 (Asn)1 => (GlcNAc)2 (Man)9 (Asn)1. H2O + G00010 <=> D-Glucose + G00011 (R05981, EC 3.2.1.207). Catalysed by mannosyl-oligosaccharide alpha-1,3-glucosidase: GANAB.
(4) (GlcNAc)2 (Man)9 (Asn)1 => (GlcNAc)2 (Man)8 (Asn)1. H2O + G00011 <=> D-Mannose + G10694 (R06722, EC 3.2.1.209). Catalysed by endoplasmic reticulum Man9GlcNAc2 1,2-alpha-mannosidase: MAN1B1 (117368170).
(5) (GlcNAc)2 (Man)8 (Asn)1 => (GlcNAc)2 (Man)5 (Asn)1. G10694 + 3 H2O <=> G00012 + 3 D-Mannose (R12479, EC 3.2.1.113). Catalysed by mannosyl-oligosaccharide alpha-1,2-mannosidase: MAN1A1 (117357840), MAN1A2 (117359032), MAN1C1 (117365960).

Further reactions:
- (Glc)3 (GlcNAc)2 (Man)9 (PP-Dol)1 + Protein asparagine => Dolichyl diphosphate + (Glc)3 (GlcNAc)2 (Man)9 (Asn)1. Protein asparagine + G00008 <=> Dolichyl diphosphate + G00009 (R05976, EC 2.4.99.18). Catalysed by dolichyl-diphosphooligosaccharide---protein glycosyltransferase subunit 4: OST4 (117356587); dolichyl-diphosphooligosaccharide---protein glycosyltransferase: STT3A (117347832), STT3B (117353786); dolichyl-diphosphooligosaccharide---protein glycosyltransferase subunit 1 (ribophorin I): RPN1 (117351305); dolichyl-diphosphooligosaccharide---protein glycosyltransferase subunit 2 (ribophorin II): RPN2 (117369302); dolichyl-diphosphooligosaccharide---protein glycosyltransferase subunit DAD1/OST2: DAD1 (117350280), 117362222; dolichyl-diphosphooligosaccharide---protein glycosyltransferase subunit DDOST/WBP1: DDOST (117349096); dolichyl-diphosphooligosaccharide---protein glycosyltransferase subunit MAGT1/TUSC3: MAGT1 (117361190), TUSC3 (117367643); oligosaccharyltransferase complex subunit OSTC: OSTC (117365654); transmembrane protein 258: TMEM258 (117352209); dolichyl-diphosphooligosaccharide--protein glycosyltransferase subunit KCP2: KRTCAP2 (117349531).
- Dolichol => Dolichyl phosphate. CTP + Dolichol <=> CDP + Dolichyl phosphate (R01018, EC 2.7.1.108). Catalysed by dolichol kinase: DOLK (117368404).
- GDP-mannose + Dolichyl phosphate => Dolichyl phosphate D-mannose. GDP-mannose + Dolichyl phosphate <=> GDP + Dolichyl phosphate D-mannose (R01009, EC 2.4.1.83). Catalysed by dolichol-phosphate mannosyltransferase: DPM1 (117345819); dolichol phosphate-mannose biosynthesis regulatory protein: DPM2 (117368459); dolichol-phosphate mannosyltransferase subunit 3: DPM3 (117350892).
- (GlcNAc)2 (Man)5 (Asn)1 => (GlcNAc)3 (Man)5 (Asn)1. UDP-N-acetyl-D-glucosamine + G00012 <=> UDP + G00013 (R05983, EC 2.4.1.101). Catalysed by alpha-1,3-mannosyl-glycoprotein beta-1,2-N-acetylglucosaminyltransferase: MGAT1 (117346915).
- Dolichyl diphosphate => Dolichyl phosphate. Dolichyl diphosphate + H2O <=> Dolichyl phosphate + Orthophosphate (R01004, EC 3.6.1.43). Catalysed by dolichyldiphosphatase: DOLPP1 (117368098).
- Polyprenol => Dolichol. Dolichol + NADP+ <=> Polyprenol + NADPH + H+ (R12299, EC 1.3.1.94). Catalysed by 3-oxo-5-alpha-steroid 4-dehydrogenase 3 / polyprenol reductase: SRD5A3 (117366889).
- ditrans,polycis-Polyprenal => Dolichal. Dolichal + NADP+ <=> ditrans,polycis-Polyprenal + NADPH + H+ (R13444, EC 1.3.1.94). Catalysed by 3-oxo-5-alpha-steroid 4-dehydrogenase 3 / polyprenol reductase: SRD5A3.

Interactions and regulation (reference wiring, genes placed by orthology):
- Key: -> activation, -| inhibition, => induced expression, =| repressed expression, --- binding, -+- dissociation, ..> indirect effect, -/- lost interaction, ... state change.
- MAN1B1 is linked to MAN1A1/MAN1A2/MAN1C1 (relation type not given)
- MAN1A1/MAN1A2/MAN1C1 is linked to MGAT1 (relation type not given)

Other genes on the map:
- ST6GAL2 (117362030): beta-galactoside alpha-2,6-sialyltransferase 2 [K00779; EC 2.4.3.1]

Modules complete in this genome:
- N-glycan precursor biosynthesis (M00055)
- N-glycosylation by oligosaccharyltransferase (M00072)
- N-glycan precursor trimming (M00073)
- N-glycan biosynthesis, complex type (M00075)
